Organism: Brassica rapa
Source: MapMan bin assignment (PLAZA 5.0)

Genes assigned to this bin (13):
BraA01t02371Z, BraA02t06399Z, BraA03t13292Z, BraA05t21834Z, BraA06t23545Z, BraA06t23888Z, BraA06t23889Z, BraA06t24893Z, BraA08t32368Z, BraA08t32369Z, BraA08t35332Z, BraA08t35333Z, BraA09t41864Z

MapMan bin: Amino acid metabolism > degradation > branched-chain amino acid > branched-chain aminotransferase (BCAT)
Identifier: 4.2.7.1
Parent bin: Amino acid metabolism > degradation > branched-chain amino acid
